Organism: Rhodococcus wratislaviensis. Proteins placed by automatic annotation (unreviewed entries).

Sub-pathway: L-alanine and anthranilate from L-kynurenine
Step 1 of 1: kynureninase (EC 3.7.1.3). Genes: kynU (Rhow_008110, A0A402CJN2)
  L-kynurenine + H2O = anthranilate + L-alanine + H(+) [RHEA:16813]
  3-hydroxy-L-kynurenine + H2O = 3-hydroxyanthranilate + L-alanine + H(+) [RHEA:25143]
Step 1 of 1: kynureninase (EC 3.7.1.3). Genes: Rhow_005932 (A0A402C029)
  3-hydroxy-L-kynurenine + H2O = 3-hydroxyanthranilate + L-alanine + H(+) [RHEA:25143]
  L-kynurenine + H2O = anthranilate + L-alanine + H(+) [RHEA:16813]

Pathway: L-kynurenine degradation (amino-acid degradation) in Rhodococcus wratislaviensis.
